Photosynthesis > photophosphorylation > photosystem II > assembly > HCF244-OHP assembly factor complex
Miscanthus sinensis, MapMan bin assignment (PLAZA 5.0)

Identifier: 1.1.1.3.7
Parent bin: Photosynthesis > photophosphorylation > photosystem II > assembly
Child terms with annotated genes: Photosynthesis > photophosphorylation > photosystem II > assembly > HCF244-OHP assembly factor complex > scaffold component HCF244 (1); Photosynthesis > photophosphorylation > photosystem II > assembly > HCF244-OHP assembly factor complex > component OHP1 (4); Photosynthesis > photophosphorylation > photosystem II > assembly > HCF244-OHP assembly factor complex > component OHP2 (2)

Photosynthesis > photophosphorylation > photosystem II > assembly > HCF244-OHP assembly factor complex > scaffold component HCF244 (1):
Misin07G265100

Photosynthesis > photophosphorylation > photosystem II > assembly > HCF244-OHP assembly factor complex > component OHP1 (4):
Misin03G014700, Misin04G027300, Misin14G068800, Misin15G085700

Photosynthesis > photophosphorylation > photosystem II > assembly > HCF244-OHP assembly factor complex > component OHP2 (2):
Misin05G183400, MisinT352900
